Galactose metabolism in Aureliella helgolandensis

Class: Carbohydrate metabolism. Proteins placed by automatic annotation (unreviewed entries).

Member: UDP-glucose 4-epimerase (EC 5.1.3.2). Genes: galE (Q31a_56150, A0A518GF85)
  UDP-alpha-D-glucose = UDP-alpha-D-galactose [RHEA:22168]
